Organism: Cucumis sativus L.
Source: MapMan bin assignment (PLAZA 5.0)

Genes assigned to this bin (2):
- CsaV3_2G018160
- CsaV3_5G000290

MapMan bin: Chromatin organisation > post-translational histone modification > histone lysine methylation > class-IV histone methyltransferase (ATXR)
Identifier: 12.3.3.5
Parent bin: Chromatin organisation > post-translational histone modification > histone lysine methylation
